Organism: Rattus norvegicus (translated from human by orthology)

Regulation collected from pathway and interaction resources:
Vip activates [this gene product] [CellChatDB, CellPhoneDB, CellTalkDB, Fantom5, Guide2Pharma, HINT, HPMR, HPRD, KEGG, Ramilowski2015, Reactome, SIGNOR, STRING, Wang, connectomeDB2020, iTALK, scConnect; PMID 10655512, 11027527, 10570056, 10655511, 10801840, 11931347, 12488235, 15247290, 16930633, 8074647, 8390245, 8791009, 9152366, 9437714, 9454823, 9726637, 9928018, 36385145, 807467, 11897681]
Adcyap1 (Pituitary adenylate cyclase-activating polypeptide) activates [this gene product] [CellPhoneDB, CellTalkDB, EMBRACE, Fantom5, Guide2Pharma, HINT, HPMR, HPRD, ICELLNET, Ramilowski2015, Reactome, SIGNOR, Wang, connectomeDB2020, iTALK, scConnect; PMID 11897681, 11931347, 12429744, 16930633, 8791009, 9928018, 12488235, 32807782, 36385145]
Gnas (Guanine nucleotide-binding protein G(s) subunit alpha isoforms XLas) acts on [this gene product] [CellTalkDB, Cellinker, EMBRACE, Fantom5, HINT, HPRD, Ramilowski2015, connectomeDB2020, iTALK; PMID 11812005, 32807782, 36385145]
Gnas (Protein ALEX) acts on [this gene product] [CellTalkDB, Cellinker, EMBRACE, Fantom5, HINT, HPRD, Ramilowski2015, connectomeDB2020, iTALK; PMID 11812005, 32807782, 36385145]
Gnas (Guanine nucleotide-binding protein G(s) subunit alpha isoforms short) acts on [this gene product] [CellTalkDB, Cellinker, EMBRACE, Fantom5, HINT, HPRD, Ramilowski2015, connectomeDB2020, iTALK; PMID 11812005, 32807782, 36385145]
Gnas (Neuroendocrine secretory protein 55) acts on [this gene product] [CellTalkDB, Cellinker, EMBRACE, Fantom5, HINT, HPRD, Ramilowski2015, connectomeDB2020, iTALK; PMID 11812005, 32807782, 36385145]
A0A8I6B409 acts on [this gene product] [CellTalkDB, Fantom5, HPRD, iTALK; PMID 32196115, 15670850]
Calm1 (Calmodulin-1) acts on [this gene product] [CellTalkDB, Fantom5, HPRD, iTALK; PMID 32196115, 15670850]
Calm2 acts on [this gene product] [CellTalkDB, Fantom5, HPRD, iTALK; PMID 32196115, 15670850]
Calm2-ps2 acts on [this gene product] [CellTalkDB, Fantom5, HPRD, iTALK; PMID 32196115, 15670850]
Ghrh (Somatoliberin) activates [this gene product] [CellChatDB, CellTalkDB, EMBRACE, Fantom5, Guide2Pharma, Ramilowski2015, Reactome, connectomeDB2020, iTALK, scConnect; PMID 8791009, 10655511]
A0A8I5ZWH2 acts on [this gene product] [CellTalkDB, Cellinker, EMBRACE, Fantom5, HPRD, Ramilowski2015, connectomeDB2020, iTALK; PMID 8886855]
A6HLV7 acts on [this gene product] [CellTalkDB, Reactome; PMID 32196115]
Adm (Pro-adrenomedullin) acts on [this gene product] [CellTalkDB, Reactome; PMID 32196115]
Adm2 (Protein ADM2) acts on [this gene product] [CellTalkDB, Reactome; PMID 32196115]
Avp (Vasopressin-neurophysin 2-copeptin) acts on [this gene product] [CellTalkDB, Reactome; PMID 32196115]
Calca acts on [this gene product] [CellTalkDB, Reactome; PMID 32196115]
Cga (Glycoprotein hormones alpha chain) acts on [this gene product] [CellTalkDB, Reactome; PMID 32196115]
Crh (Corticotropin-releasing hormone) acts on [this gene product] [CellTalkDB, Reactome; PMID 32196115]
F6PTD9 acts on [this gene product] [CellTalkDB, Reactome; PMID 32196115]
Fshb (Follitropin subunit beta) acts on [this gene product] [CellTalkDB, Reactome; PMID 32196115]
Gip (Gastric inhibitory polypeptide) acts on [this gene product] [CellTalkDB, Reactome; PMID 32196115]
Iapp (Islet amyloid polypeptide) acts on [this gene product] [CellTalkDB, Reactome; PMID 32196115]
Insl3 (Insulin-like 3) acts on [this gene product] [CellTalkDB, Reactome; PMID 32196115]
Lhb (Lutropin subunit beta) acts on [this gene product] [CellTalkDB, Reactome; PMID 32196115]
Nps (Neuropeptide S) acts on [this gene product] [CellTalkDB, Reactome; PMID 32196115]
Pth (Parathyroid hormone) acts on [this gene product] [CellTalkDB, Reactome; PMID 32196115]
Pthlh acts on [this gene product] [CellTalkDB, Reactome; PMID 32196115]
Ptma (Prothymosin alpha) acts on [this gene product] [CellTalkDB, Cellinker, EMBRACE, Fantom5, HPRD, Ramilowski2015, connectomeDB2020, iTALK; PMID 8886855]
Rln1 (Prorelaxin 1) acts on [this gene product] [CellTalkDB, Reactome; PMID 32196115]
Rln3 (Relaxin-3) acts on [this gene product] [CellTalkDB, Reactome; PMID 32196115]
Sct (Secretin) acts on [this gene product] [CellPhoneDB, CellTalkDB, Fantom5, HPRD, Ramilowski2015, Reactome, connectomeDB2020, iTALK; PMID 12133828]
Tshb (Thyrotropin subunit beta) acts on [this gene product] [CellTalkDB, Reactome; PMID 32196115]
Signalling regulators without a cited paper, each inhibits [this gene product]: Nr3c1 [Wang]
Foxp3 regulates transcription of [this gene product] [HTRIdb; PMID 20554955]
Ikzf1 induces transcription of [this gene product] [ExTRI, NTNU.Curated; PMID 11812772]

Target: Vipr1
Identifier: P30083
Protein name: Vasoactive intestinal polypeptide receptor 1